Organism: Hoylesella buccalis ATCC 35310. Proteins placed by automatic annotation (unreviewed entries).

Sub-pathway: D-glyceraldehyde 3-phosphate and glycerone phosphate from D-glucose
Step 2 of 4: glucose-6-phosphate isomerase (EC 5.3.1.9). Genes: pgi (HMPREF0650_1613, D1W625)
  alpha-D-glucose 6-phosphate = beta-D-fructose 6-phosphate [RHEA:11816]
Step 3 of 4: diphosphate--fructose-6-phosphate 1-phosphotransferase (EC 2.7.1.90). Genes: pfp (HMPREF0650_0551, D1W7S3)
  beta-D-fructose 6-phosphate + diphosphate = beta-D-fructose 1,6-bisphosphate + phosphate + H(+) [RHEA:13613]
Step 3 of 4: 6-phosphofructokinase (EC 2.7.1.11). Genes: pfkA (HMPREF0650_0595, D1W7W6)
  beta-D-fructose 6-phosphate + ATP = beta-D-fructose 1,6-bisphosphate + ADP + H(+) [RHEA:16109]

Sub-pathway: D-glyceraldehyde 3-phosphate from glycerone phosphate
Step 1 of 1: triose-phosphate isomerase (EC 5.3.1.1). Genes: tpiA (HMPREF0650_1386, D1W4J0)
  D-glyceraldehyde 3-phosphate = dihydroxyacetone phosphate [RHEA:18585]

Sub-pathway: pyruvate from D-glyceraldehyde 3-phosphate
Step 2 of 5: phosphoglycerate kinase (EC 2.7.2.3). Genes: pgk (HMPREF0650_1707, D1W7S1)
  (2R)-3-phosphoglycerate + ATP = (2R)-3-phospho-glyceroyl phosphate + ADP [RHEA:14801]
Step 3 of 5: phosphoglycerate mutase (2,3-diphosphoglycerate-dependent) (EC 5.4.2.11); phosphoglycerate mutase (2,3-diphosphoglycerate-independent) (EC 5.4.2.12). Genes: gpmI (HMPREF0650_1579, D1W5Z2)
  (2R)-2-phosphoglycerate = (2R)-3-phosphoglycerate [RHEA:15901]
Step 4 of 5: phosphopyruvate hydratase (EC 4.2.1.11). Genes: eno (HMPREF0650_2325, D1W4Z9)
  (2R)-2-phosphoglycerate = phosphoenolpyruvate + H2O [RHEA:10164]
Step 5 of 5: pyruvate kinase (EC 2.7.1.40). Genes: pyk (HMPREF0650_1023, D1W332)
  pyruvate + ATP = phosphoenolpyruvate + ADP + H(+) [RHEA:18157]

Pathway: glycolysis (carbohydrate degradation) in Hoylesella buccalis ATCC 35310.
